Regulon: Sp_161680_twzc targets
Species: Spinacia oleracea
Database: PlantRegMap
Method: promoter scan with the factor's binding motif, no further support

Genes with the motif in their promoter (424):
Sp_000810_jzmr, Sp_003380_fifa, Sp_003710_cquj, Sp_004370_hrut, Sp_005011z167, Sp_005331z194, Sp_005430_sckz, Sp_006220_yhuc, Sp_006440_rdwf, Sp_008530_hztj, Sp_010400_zpzr, Sp_010740_tcec, Sp_011220_exwz, Sp_011940_nzny, Sp_012990_cgtj, Sp_013170_tsyo, Sp_013180_akjt, Sp_013350_dmmu, Sp_014850_kuwq, Sp_016640_mehp, Sp_017100_cgfi, Sp_019190_pgcu, Sp_019310_ckpj, Sp_019460_yxju, Sp_019650_dwoa,
Sp_020250_zwhp, Sp_020300_mcup, Sp_021181z863, Sp_021201z865, Sp_021710_eeos, Sp_021760_hkng, Sp_022400_gmre, Sp_023620_qzdh, Sp_024300_xeyy, Sp_024741z966, Sp_024760_amgu, Sp_024930_zksm, Sp_025140_mazi, Sp_026971z1032, Sp_027050_wigk, Sp_027410_mdcm, Sp_027470_hhyw, Sp_027950_edix, Sp_027981z1054, Sp_028021z1057, Sp_030410_scnq, Sp_030520_cfge, Sp_031420_jzfi, Sp_033330_ffhw, Sp_034161z1297,
Sp_034161z1298, Sp_035850_yjaq, Sp_037060_stxq, Sp_037080_dwzq, Sp_037580_idjo, Sp_037920_hhky, Sp_038370_tmth, Sp_040160_toad, Sp_040540_kxsk, Sp_040870_rfcw, Sp_041301z1544, Sp_041301z1545, Sp_041340_ysxz, Sp_041430_wwou, Sp_041520_demd, Sp_041521z1564, Sp_042480_ftnr, Sp_042600_zrfx, Sp_042610_dqms, Sp_042950_macj, Sp_043360_jpqa, Sp_043820_hawa, Sp_044030_fjou, Sp_044100_fpmp, Sp_044840_iofm,
Sp_044911z1687, Sp_044980_qdus, Sp_045150_yprq, Sp_045560_euqa, Sp_045670_uigm, Sp_046000_gmyf, Sp_046370_fjuw, Sp_046630_oxdf, Sp_046660_mmdi, Sp_047020_qanz, Sp_047340_aqug, Sp_047621z1759, Sp_047850_spef, Sp_048240_khqx, Sp_048551z1779, Sp_048930_ojmz, Sp_050810_qjgh, Sp_050970_ihpj, Sp_051390_kkps, Sp_051420_tmik, Sp_051570_gnyk, Sp_051940_xunj, Sp_052170_fixg, Sp_053590_purn, Sp_056820_fmes,
Sp_057231z2062, Sp_058100_mhaw, Sp_058890_gmgp, Sp_059040_hwjf, Sp_059950_aqse, Sp_060240_jwgm, Sp_060480_kmfi, Sp_060900_dyos, Sp_061200_pmst, Sp_061630_qsqa, Sp_062170_fsce, Sp_062800_jhai, Sp_063450_zcxn, Sp_064140_jeuq, Sp_064180_omkr, Sp_065021z2306, Sp_066110_puaw, Sp_066170_jdzd, Sp_066221z2337, Sp_066810_eoei, Sp_067140_fgiu, Sp_067340_gdtr, Sp_068260_fhxg, Sp_068371z2395, Sp_068400_dyuf,
Sp_068781z2407, Sp_069180_popd, Sp_069230_yzzm, Sp_069320_zapz, Sp_071300_xeww, Sp_075320_pizq, Sp_076320_qdfs, Sp_076770_zamc, Sp_077260_zfdp, Sp_077570_dgkc, Sp_077740_cpzt, Sp_078211z2706, Sp_078500_getw, Sp_079361z2754, Sp_079781z2771, Sp_081370_weut, Sp_081740_ncnj, Sp_082970_tddx, Sp_083030_wwoa, Sp_083510_fzfq, Sp_083800_cota, Sp_084930_mini, Sp_086810_zaga, Sp_086851z3083, Sp_087390_ewqd,
Sp_087560_yiuf, Sp_089060_ikyk, Sp_089930_dckd, Sp_089970_mqho, Sp_090130_oqtc, Sp_090830_shzw, Sp_090840_uyke, Sp_090990_asmn, Sp_091630_umea, Sp_091680_umyg, Sp_091850_ptre, Sp_091950_mfaa, Sp_091980_pzrf, Sp_092270_gpmr, Sp_092510_ozzh, Sp_092620_rxgi, Sp_093530_uame, Sp_094541z3385, Sp_095630_rhjq, Sp_096991z3483, Sp_097200_umwu, Sp_098320_pddo, Sp_099110_ynin, Sp_099910_eupg, Sp_101490_dhuq,
Sp_101520_mndq, Sp_102070_fnzh, Sp_102730_uexw, Sp_102770_jhqp, Sp_103470_uaux, Sp_105730_ipcc, Sp_106270_uxzf, Sp_106780_daqm, Sp_106920_negq, Sp_107100_nqna, Sp_107171z3890, Sp_107261z3945, Sp_107650_dtsj, Sp_109510_fudr, Sp_110510_kjcg, Sp_110920_rhee, Sp_111021z4136, Sp_111021z4137, Sp_111150_majo, Sp_111190_difc, Sp_111550_ormc, Sp_111720_dafq, Sp_111810_rpqi, Sp_111911z4224, Sp_112110_iddz,
Sp_112440_yiwi, Sp_112530_htow, Sp_112571z4253, Sp_112571z4254, Sp_112590_txud, Sp_112630_agwe, Sp_113310_ogmn, Sp_113620_pasq, Sp_114200_ssiw, Sp_116541z4434, Sp_116600_zxsp, Sp_117610_weei, Sp_117810_wdgu, Sp_119850_pwwm, Sp_119860_qwez, Sp_119940_douu, Sp_120360_waqr, Sp_121351z4610, Sp_122250_zmky, Sp_123370_zcss, Sp_123490_rnji, Sp_123580_srsy, Sp_125240_tjaw, Sp_126530_srqd, Sp_126980_yqyc,
Sp_127131z4825, Sp_127150_xmze, Sp_127490_frwe, Sp_127601z4856, Sp_127960_ncnc, Sp_128000_grou, Sp_128010_ppqg, Sp_129130_upzh, Sp_131210_hggs, Sp_131570_tndc, Sp_132531z5052, Sp_133220_ytmt, Sp_133630_hkih, Sp_133700_wkun, Sp_134370_rrxp, Sp_134510_iayu, Sp_134670_kirj, Sp_134990_htfp, Sp_135240_aqzt, Sp_136660_mruh, Sp_137430_tzeo, Sp_137600_kpds, Sp_137610_hpwk, Sp_138580_fdkh, Sp_138590_rfeg,
Sp_140340_njja, Sp_140350_udcm, Sp_142470_mdzt, Sp_142590_wmne, Sp_143410_hhiu, Sp_143760_ttpp, Sp_144370_eiyq, Sp_145300_pduz, Sp_145880_iwsm, Sp_146530_qpna, Sp_146800_qrzf, Sp_147690_khzk, Sp_148320_zxus, Sp_149820_edoq, Sp_150081z5901, Sp_150480_sirr, Sp_150810_jmto, Sp_152050_iwem, Sp_153430_zjoi, Sp_153440_kdst, Sp_153720_xiej, Sp_153750_yodk, Sp_154440_srtz, Sp_155770_umou, Sp_157870_nzwt,
Sp_158001z6424, Sp_158811z6477, Sp_159760_yzzj, Sp_161430_zaay, Sp_161720_sqeh, Sp_161780_fmti, Sp_163620_yutp, Sp_164101z6849, Sp_164460_sjjt, Sp_164550_xtmj, Sp_164720_xhqk, Sp_164770_hihe, Sp_164781z7008, Sp_164810_mjar, Sp_165800_fpuu, Sp_165801z7185, Sp_168130_wjci, Sp_168360_adzm, Sp_168980_dmck, Sp_169420_jssj, Sp_170790_ensg, Sp_171240_ahfq, Sp_172210_unfm, Sp_173400_qthp, Sp_175310_ttcs,
Sp_175780_uucd, Sp_176500_ysrd, Sp_177340_cfmo, Sp_177700_gooq, Sp_177940_sqdz, Sp_177970_ripy, Sp_178620_gsqq, Sp_179270_hoyf, Sp_179331z8187, Sp_179340_judq, Sp_179730_sczq, Sp_180500_ygkd, Sp_180690_dhrs, Sp_181340_mnnk, Sp_181780_omfh, Sp_182060_kjya, Sp_182800_koec, Sp_183131z8600, Sp_184860_qaoe, Sp_185350_qenh, Sp_185540_fmxc, Sp_186661z9079, Sp_186870_wokg, Sp_187830_otik, Sp_188490_usaq,
Sp_189340_zsmp, Sp_189731z9482, Sp_190490_akoz, Sp_190550_asgo, Sp_191000_htwf, Sp_191270_ikxt, Sp_191900_znfo, Sp_192770_nmfi, Sp_193000_ykoj, Sp_193320_fugt, Sp_193590_hkgf, Sp_193781z10010, Sp_194730_tpwj, Sp_195401z10199, Sp_195890_gqok, Sp_196850_ctdp, Sp_196931z10411, Sp_197020_mhaq, Sp_199010_hook, Sp_199520_wuzk, Sp_199970_wesy, Sp_201320_zjcc, Sp_201450_oejs, Sp_202490_pyqz, Sp_203190_zjsi,
Sp_203280_xfcj, Sp_205680_pynr, Sp_206180_adhm, Sp_206721z12097, Sp_206911z12127, Sp_207160_xgtp, Sp_207751z12229, Sp_208061z12720, Sp_208071z12808, Sp_208071z12874, Sp_208071z12875, Sp_208121z12912, Sp_208131z12918, Sp_208181z13067, Sp_208201z13164, Sp_208201z13192, Sp_208251z13507, Sp_208341z13718, Sp_208381z13786, Sp_208410_kizy, Sp_208411z13902, Sp_208571z14408, Sp_208571z14419, Sp_208661z14674, Sp_208661z14675,
Sp_208671z14702, Sp_208781z15006, Sp_208821z15193, Sp_208821z15216, Sp_208881z15344, Sp_208921z15364, Sp_208921z15380, Sp_208921z15381, Sp_209071z15675, Sp_209071z15702, Sp_209211z15866, Sp_209211z15874, Sp_209211z15910, Sp_209221z15918, Sp_209281z16122, Sp_209311z16135, Sp_209421z16230, Sp_209431z16236, Sp_209531z16270, Sp_209551z16306, Sp_209571z16321, Sp_209601z16357, Sp_209601z16372, Sp_209621z16394, Sp_209631z16442,
Sp_209671z16464, Sp_209700_knks, Sp_209721z16480, Sp_209771z16550, Sp_209801z16570, Sp_209870_wqet, Sp_209921z16681, Sp_210190_exdm, Sp_210211z16835, Sp_210401z17024, Sp_210531z17134, Sp_210571z17185, Sp_210800_zdar, Sp_210951z17326, Sp_211051z17376, Sp_211261z17429, Sp_211391z17508, Sp_211601z17622, Sp_211801z17699, Sp_211970_iaqq, Sp_211981z17795, Sp_212141z17852, Sp_212160_zywx, Sp_213580_jkus
